Porphyrin metabolism - Caldilinea aerophila
KEGG pathway cap00860
Organism: Caldilinea aerophila (Prokaryotes > Bacteria > Chloroflexota > Caldilinea)
Projected from a reference pathway through KEGG orthologs, so not all of it need apply to this organism.
Class: Metabolism > Metabolism of cofactors and vitamins

[Heme biosynthesis, plants and bacteria, glutamate => heme (module M00121, partly present)]
1) L-Glutamate => L-Glutamyl-tRNA(Glu). tRNA(Glu) + L-Glutamate + ATP <=> L-Glutamyl-tRNA(Glu) + Diphosphate + AMP (R05578, EC 6.1.1.17). Catalysed by glutamyl-tRNA synthetase: gltX (CLDAP_17380).
2) L-Glutamyl-tRNA(Glu) => (S)-4-Amino-5-oxopentanoate. L-Glutamyl-tRNA(Glu) + NADPH + H+ <=> (S)-4-Amino-5-oxopentanoate + tRNA(Glu) + NADP+ (R04109, EC 1.2.1.70). Catalysed by glutamyl-tRNA reductase: hemA (CLDAP_19090).
3) (S)-4-Amino-5-oxopentanoate => 5-Aminolevulinate. 5-Aminolevulinate <=> (S)-4-Amino-5-oxopentanoate (R02272, EC 5.4.3.8). Catalysed by glutamate-1-semialdehyde 2,1-aminomutase: hemL (CLDAP_37580), hemL (CLDAP_19140).
4) 5-Aminolevulinate => Porphobilinogen. 2 5-Aminolevulinate <=> Porphobilinogen + 2 H2O (R00036, EC 4.2.1.24). Catalysed by porphobilinogen synthase: hemB (CLDAP_19120).
5) Porphobilinogen => Hydroxymethylbilane. 4 Porphobilinogen + H2O <=> Hydroxymethylbilane + 4 Ammonia (R00084, EC 2.5.1.61). Catalysed by hydroxymethylbilane synthase: hemC (CLDAP_19100).
6) Hydroxymethylbilane => Uroporphyrinogen III. Hydroxymethylbilane <=> Uroporphyrinogen III + H2O (R03165, EC 4.2.1.75). Catalysed by uroporphyrinogen III methyltransferase / synthase: hemD (CLDAP_25070).
7) Uroporphyrinogen III => Coproporphyrinogen III. Uroporphyrinogen III <=> Coproporphyrinogen III + 4 CO2 (R03197, EC 4.1.1.37). Catalysed by uroporphyrinogen decarboxylase: CLDAP_04880, CLDAP_18360, hemE (CLDAP_19130).
8) Coproporphyrinogen III => Protoporphyrinogen IX. Reaction R03220 or R06895. No gene is listed for this step.
9) Protoporphyrinogen IX => Protoporphyrin. Protoporphyrinogen IX + 3 Oxygen <=> Protoporphyrin + 3 Hydrogen peroxide (R03222, EC 1.3.3.4). Catalysed by protoporphyrinogen/coproporphyrinogen III oxidase: hemY (CLDAP_19150).
10) Protoporphyrin => Heme. Protoporphyrin + Fe2+ <=> Heme + 2 H+ (R00310, EC 4.98.1.1). Catalysed by protoporphyrin/coproporphyrin ferrochelatase: hemH (CLDAP_19080).

[Cobalamin biosynthesis, cobyrinate a,c-diamide => cobalamin (module M00122, partly present)]
1) Cob(II)yrinate a,c diamide => Adenosyl cobyrinate a,c diamide. 2 ATP + 2 Cob(II)yrinate a,c diamide + [Reduced NADPH---hemoprotein reductase] <=> 2 Triphosphate + 2 Adenosyl cobyrinate a,c diamide + [Oxidized NADPH---hemoprotein reductase] (R12184, EC 2.5.1.17). Catalysed by cob(I)alamin adenosyltransferase: CLDAP_33530; cob(I)alamin adenosyltransferase: cobO (CLDAP_16570).
2) Adenosyl cobyrinate a,c diamide => Adenosyl cobyrinate hexaamide. Adenosyl cobyrinate a,c diamide + 4 L-Glutamine + 4 ATP + 4 H2O <=> Adenosyl cobyrinate hexaamide + 4 L-Glutamate + 4 Orthophosphate + 4 ADP (R05225, EC 6.3.5.10). Catalysed by adenosylcobyric acid synthase: cobQ (CLDAP_23850).
3) Adenosyl cobyrinate hexaamide => Adenosyl cobinamide. ATP + Adenosyl cobyrinate hexaamide + (R)-1-Aminopropan-2-ol <=> ADP + Orthophosphate + Adenosyl cobinamide (R07302, EC 6.3.1.10). Catalysed by adenosylcobinamide-phosphate synthase: cbiB (CLDAP_23840).
4) Adenosyl cobinamide => Adenosyl cobinamide phosphate. Adenosyl cobinamide + ATP <=> Adenosyl cobinamide phosphate + ADP (R05221, EC 2.7.1.156). Catalysed by adenosylcobinamide kinase / adenosylcobinamide-phosphate guanylyltransferase: cobP (CLDAP_13470). Alternatively: Adenosyl cobinamide + GTP <=> Adenosyl cobinamide phosphate + GDP (R06558, EC 2.7.1.156). Catalysed by adenosylcobinamide kinase / adenosylcobinamide-phosphate guanylyltransferase: cobP.
- Alternative to steps 3-4: Adenosyl cobyrinate hexaamide => Adenosyl cobinamide phosphate. Adenosyl cobyrinate hexaamide + D-1-Aminopropan-2-ol O-phosphate + ATP <=> Adenosyl cobinamide phosphate + ADP + Orthophosphate (R06529, EC 6.3.1.10). Catalysed by adenosylcobinamide-phosphate synthase: cbiB.
5) Adenosyl cobinamide phosphate => Adenosine-GDP-cobinamide. Adenosyl cobinamide phosphate + GTP <=> Adenosine-GDP-cobinamide + Diphosphate (R05222, EC 2.7.7.62). Catalysed by adenosylcobinamide kinase / adenosylcobinamide-phosphate guanylyltransferase: cobP.
6) New starting compound: Dimethylbenzimidazole => N1-(5-Phospho-alpha-D-ribosyl)-5,6-dimethylbenzimidazole. Nicotinate D-ribonucleotide + Dimethylbenzimidazole <=> Nicotinate + N1-(5-Phospho-alpha-D-ribosyl)-5,6-dimethylbenzimidazole + H+ (R04148, EC 2.4.2.21). Catalysed by nicotinate-nucleotide--dimethylbenzimidazole phosphoribosyltransferase: cobT (CLDAP_17470).
7) N1-(5-Phospho-alpha-D-ribosyl)-5,6-dimethylbenzimidazole => alpha-Ribazole. Reaction R04594. No gene is listed for this step.
8) Adenosine-GDP-cobinamide + alpha-Ribazole => Cobamide coenzyme. Cobamide coenzyme + GMP <=> Adenosine-GDP-cobinamide + alpha-Ribazole (R05223, EC 2.7.8.26). Catalysed by adenosylcobinamide-GDP ribazoletransferase: cobS (CLDAP_35950).

[Cobalamin biosynthesis, anaerobic, uroporphyrinogen III => sirohydrochlorin => cobyrinate a,c-diamide (module M00924, partly present)]
1) Uroporphyrinogen III => Precorrin 2. 2 S-Adenosyl-L-methionine + Uroporphyrinogen III <=> 2 S-Adenosyl-L-homocysteine + Precorrin 2 (R03194, EC 2.1.1.107). Catalysed by uroporphyrin-III C-methyltransferase: CLDAP_18770, CLDAP_23860; uroporphyrinogen III methyltransferase / synthase: hemD.
2) Precorrin 2 => Sirohydrochlorin. Precorrin 2 + NAD+ <=> Sirohydrochlorin + NADH + H+ (R03947, EC 1.3.1.76). Catalysed by precorrin-2 dehydrogenase: CLDAP_18780.
3) Sirohydrochlorin => Cobalt-sirohydrochlorin. Sirohydrochlorin + Cobalt ion <=> Cobalt-sirohydrochlorin + 2 H+ (R05807, EC 4.99.1.3). Catalysed by sirohydrochlorin cobaltochelatase: cbiX (CLDAP_23930).
4) Cobalt-sirohydrochlorin => Cobalt-factor III. Cobalt-sirohydrochlorin + S-Adenosyl-L-methionine <=> Cobalt-factor III + S-Adenosyl-L-homocysteine (R05808, EC 2.1.1.151). Catalysed by precorrin-2/cobalt-factor-2 C20-methyltransferase: cbiL (CLDAP_23890).
5) Cobalt-factor III => Cobalt-precorrin 4. Reaction R11580. No gene is listed for this step.
6) Cobalt-precorrin 4 => Cobalt-precorrin 5A. Reaction R05810. No gene is listed for this step.
7) Cobalt-precorrin 5A => Cobalt-precorrin 5B. Reaction R07772. No gene is listed for this step.
8) Cobalt-precorrin 5B => Cobalt-precorrin 6. Cobalt-precorrin 5B + S-Adenosyl-L-methionine <=> Cobalt-precorrin 6 + S-Adenosyl-L-homocysteine (R07773, EC 2.1.1.195). Catalysed by cobalt-precorrin-5B (C1)-methyltransferase: cbiD (CLDAP_23910).
9) Cobalt-precorrin 6 => Cobalt-dihydro-precorrin 6. Reaction R05812. No gene is listed for this step.
10) Cobalt-dihydro-precorrin 6 => Cobalt-precorrin 7. Cobalt-dihydro-precorrin 6 + S-Adenosyl-L-methionine <=> Cobalt-precorrin 7 + S-Adenosyl-L-homocysteine + CO2 (R07774, EC 2.1.1.196). Catalysed by precorrin-6B C5,15-methyltransferase / cobalt-precorrin-6B C5,C15-methyltransferase: cbiET (CLDAP_23900).
11) Cobalt-precorrin 7 => Cobalt-precorrin 8. Cobalt-precorrin 7 + S-Adenosyl-L-methionine <=> Cobalt-precorrin 8 + S-Adenosyl-L-homocysteine (R07775, EC 2.1.1.289). Catalysed by precorrin-6B C5,15-methyltransferase / cobalt-precorrin-6B C5,C15-methyltransferase: cbiET.
12) Cobalt-precorrin 8 <=> Cobyrinate (R05814, EC 5.4.99.60). Catalysed by precorrin-8X/cobalt-precorrin-8 methylmutase: cbiC (CLDAP_23920).
13) Cobyrinate => Cob(II)yrinate a,c diamide. Cobyrinate + 2 L-Glutamine + 2 ATP + 2 H2O <=> Cob(II)yrinate a,c diamide + 2 L-Glutamate + 2 ADP + 2 Orthophosphate (R05815, EC 6.3.5.11). Catalysed by cobyrinic acid a,c-diamide synthase: cobB (CLDAP_16560).

[Heme biosynthesis, bacteria, glutamyl-tRNA => coproporphyrin III => heme (module M00926, partly present)]
1) L-Glutamyl-tRNA(Glu) => (S)-4-Amino-5-oxopentanoate. Reaction R04109 (hemA), as in step 2 of module M00121.
2) (S)-4-Amino-5-oxopentanoate => 5-Aminolevulinate. Reaction R02272 (hemL), as in step 3 of module M00121.
3) 5-Aminolevulinate => Porphobilinogen. Reaction R00036 (hemB), as in step 4 of module M00121.
4) Porphobilinogen => Hydroxymethylbilane. Reaction R00084 (hemC), as in step 5 of module M00121.
5) Hydroxymethylbilane => Uroporphyrinogen III. Reaction R03165 (hemD), as in step 6 of module M00121.
6) Uroporphyrinogen III => Coproporphyrinogen III. Reaction R03197 (CLDAP_04880, CLDAP_18360, hemE), as in step 7 of module M00121.
7) Coproporphyrinogen III => Coproporphyrin III. Coproporphyrinogen III + 3 Oxygen <=> Coproporphyrin III + 3 Hydrogen peroxide (R04178, EC 1.3.3.15). Catalysed by protoporphyrinogen/coproporphyrinogen III oxidase: hemY.
8) Coproporphyrin III => Fe-coproporphyrin III. Fe-coproporphyrin III + 2 H+ <=> Coproporphyrin III + Fe2+ (R11329, EC 4.99.1.9). Catalysed by protoporphyrin/coproporphyrin ferrochelatase: hemH.
9) Fe-coproporphyrin III => Heme. Reaction R11522. No gene is listed for this step.

[Further reactions]
- Precorrin 2 => Precorrin 3A. S-Adenosyl-L-methionine + Precorrin 2 <=> S-Adenosyl-L-homocysteine + Precorrin 3A + H+ (R03948, EC 2.1.1.130). Catalysed by precorrin-2/cobalt-factor-2 C20-methyltransferase: cbiL.
- Precorrin 6Y => Precorrin 8X. 2 S-Adenosyl-L-methionine + Precorrin 6Y <=> 2 S-Adenosyl-L-homocysteine + Precorrin 8X + CO2 (R05149, EC 2.1.1.132). Catalysed by precorrin-6B C5,15-methyltransferase / cobalt-precorrin-6B C5,C15-methyltransferase: cbiET.
- Precorrin 8X <=> Hydrogenobyrinate (R05177, EC 5.4.99.61). Catalysed by precorrin-8X/cobalt-precorrin-8 methylmutase: cbiC.
- Hydrogenobyrinate => Hydrogenobyrinate a,c diamide. Hydrogenobyrinate + 2 L-Glutamine + 2 ATP + 2 H2O <=> Hydrogenobyrinate a,c diamide + 2 Orthophosphate + 2 L-Glutamate + 2 ADP (R05224, EC 6.3.5.9). Catalysed by cobyrinic acid a,c-diamide synthase: cobB.
- Hydrogenobyrinate a,c diamide => Cob(II)yrinate a,c diamide. Hydrogenobyrinate a,c diamide + Cobalt ion + ATP + H2O <=> Cob(II)yrinate a,c diamide + Orthophosphate + ADP + H+ (R05227, EC 6.6.1.2). Catalysed by cobaltochelatase CobN: cobN (CLDAP_16580).
- Fe-coproporphyrin III => Heme. Fe-coproporphyrin III + 2 S-Adenosyl-L-methionine <=> Heme + 2 CO2 + 2 5'-Deoxyadenosine + 2 L-Methionine (R12002, EC 1.3.98.6). Catalysed by AdoMet-dependent heme synthase: CLDAP_12800.
- Cob(I)yrinate a,c diamide => Adenosyl cobyrinate a,c diamide. Cob(I)yrinate a,c diamide + ATP <=> Adenosyl cobyrinate a,c diamide + Triphosphate (R05220, EC 2.5.1.17). Catalysed by cob(I)alamin adenosyltransferase: CLDAP_33530; cob(I)alamin adenosyltransferase: cobO.
- Uroporphyrinogen I => Coproporphyrinogen I. Uroporphyrinogen I <=> Coproporphyrinogen I + 4 CO2 (R04972, EC 4.1.1.37). Catalysed by uroporphyrinogen decarboxylase: CLDAP_04880, CLDAP_18360, hemE.
- Fe2+ => Fe3+. Oxygen + 4 Fe2+ + 4 H+ <=> 4 Fe3+ + 2 H2O (R00078, EC 1.16.3.1). Catalysed by bacterioferritin: bfr (CLDAP_20140).
- Heme => Heme O. Heme + H2O + trans,trans-Farnesyl diphosphate <=> Heme O + Diphosphate (R07411, EC 2.5.1.141). Catalysed by heme o synthase: ctaB (CLDAP_10550).
- Heme O => Heme A. Heme O + H2O + 2 Acceptor <=> Heme A + 2 Reduced acceptor (R07412, EC 1.17.99.9). Catalysed by heme a synthase: CLDAP_40460.
- Cobamide coenzyme => Adenosyl cobinamide phosphate. Cobamide coenzyme + H2O <=> Adenosyl cobinamide phosphate + alpha-Ribazole (R12857). Catalysed by adenosylcobalamin phosphodiesterase: CLDAP_13480.
- Cob(I)alamin => Cobamide coenzyme. ATP + Cob(I)alamin <=> Triphosphate + Cobamide coenzyme (R01492, EC 2.5.1.17). Catalysed by cob(I)alamin adenosyltransferase: CLDAP_33530; cob(I)alamin adenosyltransferase: cobO.
- L-Threonine O-3-phosphate => D-1-Aminopropan-2-ol O-phosphate. L-Threonine O-3-phosphate <=> D-1-Aminopropan-2-ol O-phosphate + CO2 (R06530, EC 4.1.1.81). Catalysed by threonine-phosphate decarboxylase: cobD (CLDAP_13800).
- Cobinamide => Adenosyl cobinamide. ATP + Cobinamide <=> Triphosphate + Adenosyl cobinamide (R07268, EC 2.5.1.17). Catalysed by cob(I)alamin adenosyltransferase: CLDAP_33530; cob(I)alamin adenosyltransferase: cobO.
